Photosynthesis > photophosphorylation > photosystem II > LHC-II complex > component LHCb6
Daucus carota, MapMan bin assignment (PLAZA 5.0)

Identifier: 1.1.1.1.4
Parent bin: Photosynthesis > photophosphorylation > photosystem II > LHC-II complex

Genes assigned to this bin (3):
- DCAR_021849
- DCAR_029208
- DCAR_029209
